Gut microbiome atlas model msp_1140: Pentose and glucuronate interconversions
Organism: unclassified Gordonibacter (metagenomic species pangenome msp_1140)
7 reactions.
The model file names no subsystems; reactions are grouped by the subsystem or pathway that their identifiers have in BiGG, VMH, KEGG or MetaCyc, so a group may be only a fragment of its pathway.

reaction | equation | compartment | EC | gene rule | PMID
2,5-dioxopentanoate:NADP+ 5-oxidoreductase | H2O + NADP + 2,5-Dioxopentanoate → NADPH + 2-Oxoglutarate + 2 H+ | cytosol | 1.2.1.26 | - | -
UTP:alpha-D-glucose-1-phosphate uridylyltransferase | UTP + Glucose-1-phosphate ⇌ PPi + UDP-glucose | cytosol | 2.7.7.9 | - | -
D-Ribitol-5-phosphate:NADP+ 2-oxidoreductase | NADP + Ribitol 5-phosphate ⇌ NADPH + H+ + D-Ribulose5-phosphate | cytosol | 1.1.1.137 | - | -
ATP:D-ribulose 5-phosphotransferase | ATP + D-Ribulose → ADP + D-Ribulose5-phosphate | cytosol | 2.7.1.16, 2.7.1.47 | - | -
ATP:D-xylulose 5-phosphotransferase | ATP + D-Lyxulose → ADP + D-Xylulose5-phosphate | cytosol | 2.7.1.17 | - | -
L-Xylulose 1-phosphate lactaldehyde-lyase | L-Xylulose 1-phosphate → Glycerone-phosphate + Glycolaldehyde | cytosol | 4.1.2.19 | - | -
ATP:L-ribulose 5-phosphotransferase | ATP + L-Ribulose → ADP + L-ribulose-5-phosphate | cytosol | 2.7.1.16 | - | -